Organism: Candidatus Arthromitus SFB-mouse-Japan, genome GCF_000270205.1 (Clostridia); 6 of 12 orthologous groups of one pathway present.

- RlmH, 23S rRNA pseudoU1915 N3-methylase RlmH (COG1576; EC 2.1.1.177): SFBM_RS07655 (WP_005805041.1, 129 aa), SFBM_RS07660 (WP_005805038.1, 129 aa)
- RlmN, 23S rRNA A2503 and tRNA A37 adenine C2-methylase RlmN (COG0820; EC 2.1.1.192): SFBM_RS03175 (WP_005806559.1, 336 aa)
- RlhA, 23S rRNA C2501 and tRNA U34 5'-hydroxylation protein RlhA/YrrN/YrrO (COG0826): SFBM_RS02780 (WP_005806703.1, 782 aa), SFBM_RS04340 (WP_014017960.1, 410 aa)
- RluA, 23S rRNA- or tRNA-specific pseudouridine synthase RluA (COG0564; EC 5.4.99.28;EC 5.4.99.29): SFBM_RS01685 (WP_005807094.1, 329 aa), SFBM_RS02310 (WP_005806866.1, 296 aa), SFBM_RS04640 (WP_005806050.1, 301 aa)
- MrnC, 23S rRNA maturation mini-RNase III (COG1939; EC 3.1.26.-): SFBM_RS07265 (WP_005805112.1, 137 aa)
- YhaM, 23S rRNA maturation 3'-5' exoribonuclease YhaM (COG3481): SFBM_RS00085 (WP_005804996.1, 322 aa)
Not found in this genome: RlmE (COG0293), RlmF (COG3129), RlmJ (COG2961), RlmK (COG1092), RlmL (COG0116), RlmM (COG2933)

Pathway or system: 23S rRNA modification.
